Organism: Enterococcus cecorum DSM 20682 = ATCC 43198. Proteins placed by automatic annotation (unreviewed entries).

Sub-pathway: 5-phospho-alpha-D-ribose 1-diphosphate from D-ribose 5-phosphate (route I)
Step 1 of 1: ribose-phosphate diphosphokinase (EC 2.7.6.1). Genes: prs (OMO_01573, S1QYD9)
  D-ribose 5-phosphate + ATP = 5-phospho-alpha-D-ribose 1-diphosphate + AMP + H(+) [RHEA:15609]

Not placed at a step:
Member: phosphopentomutase (EC 5.4.2.7). Genes: deoB (OMO_02027, S1RNG9)
  2-deoxy-alpha-D-ribose 1-phosphate = 2-deoxy-D-ribose 5-phosphate [RHEA:27658]
  alpha-D-ribose 1-phosphate = D-ribose 5-phosphate [RHEA:18793]

Pathway: 5-phospho-alpha-D-ribose 1-diphosphate biosynthesis (metabolic intermediate biosynthesis) in Enterococcus cecorum DSM 20682 = ATCC 43198.
